A KEGG organism pathway
Organism: Nocardiopsis alba (Prokaryotes > Bacteria > Actinomycetota > Nocardiopsis)
The steps and any description are KEGG's general ones. This genome's genes are matched to them by orthology.

[Reactions]
- L-Tyrosine <=> 3-(4-Hydroxyphenyl)pyruvate. L-Tyrosine + 2-Oxoglutarate <=> 3-(4-Hydroxyphenyl)pyruvate + L-Glutamate (R00734, EC 2.6.1.1, 2.6.1.9). Catalysed by aspartate aminotransferase: B005_3498, B005_2677; histidinol-phosphate aminotransferase: B005_2221, B005_3834.
- Homogentisate => 4-Maleylacetoacetate. Homogentisate + Oxygen <=> 4-Maleylacetoacetate (R02519, EC 1.13.11.5). Catalysed by homogentisate 1,2-dioxygenase: B005_5045.
- 4-Fumarylacetoacetate => Acetoacetate + Fumarate. Acetoacetate + Fumarate <=> 4-Fumarylacetoacetate + H2O (R01364, EC 3.7.1.2). Catalysed by fumarylacetoacetase: fahA (B005_5043).
- Tyramine => 4-Hydroxyphenylacetaldehyde. Tyramine + H2O + Oxygen <=> 4-Hydroxyphenylacetaldehyde + Ammonia + Hydrogen peroxide (R02382, EC 1.4.3.4). Catalysed by monoamine oxidase: B005_4112.
- 2,4-Dihydroxyhept-2-enedioate => Succinate semialdehyde. Succinate semialdehyde + Pyruvate <=> 2,4-Dihydroxyhept-2-enedioate (R01647, EC 4.1.2.52). Catalysed by 4-hydroxy-2-oxoheptanedioate aldolase: B005_3374.
- Succinate semialdehyde => Succinate. Succinate semialdehyde + NAD+ + H2O <=> Succinate + NADH + H+ (R00713, EC 1.2.1.16). Catalysed by succinate-semialdehyde dehydrogenase / glutarate-semialdehyde dehydrogenase: B005_2085.
- Succinate semialdehyde => Succinate. Succinate semialdehyde + NADP+ + H2O <=> Succinate + NADPH + H+ (R00714, EC 1.2.1.16, 1.2.1.79). Catalysed by succinate-semialdehyde dehydrogenase / glutarate-semialdehyde dehydrogenase: B005_2085.
- Dopamine => 3,4-Dihydroxyphenylacetaldehyde. Dopamine + H2O + Oxygen <=> 3,4-Dihydroxyphenylacetaldehyde + Ammonia + Hydrogen peroxide (R04300, EC 1.4.3.4). Catalysed by monoamine oxidase: B005_4112.
- 3-Methoxytyramine => 3-Methoxy-4-hydroxyphenylacetaldehyde. 3-Methoxytyramine + H2O + Oxygen <=> 3-Methoxy-4-hydroxyphenylacetaldehyde + Hydrogen peroxide + Ammonia (R04890, EC 1.4.3.4). Catalysed by monoamine oxidase: B005_4112.
- L-Noradrenaline => 3,4-Dihydroxymandelaldehyde. L-Noradrenaline + H2O + Oxygen <=> 3,4-Dihydroxymandelaldehyde + Ammonia + Hydrogen peroxide (R02532, EC 1.4.3.4). Catalysed by monoamine oxidase: B005_4112.
- L-Normetanephrine => 3-Methoxy-4-hydroxyphenylglycolaldehyde. L-Normetanephrine + H2O + Oxygen <=> 3-Methoxy-4-hydroxyphenylglycolaldehyde + Ammonia + Hydrogen peroxide (R04893, EC 1.4.3.4). Catalysed by monoamine oxidase: B005_4112.
- L-Adrenaline => 3,4-Dihydroxymandelaldehyde. L-Adrenaline + H2O + Oxygen <=> 3,4-Dihydroxymandelaldehyde + Methylamine + Hydrogen peroxide (R02919, EC 1.4.3.4). Catalysed by monoamine oxidase: B005_4112.
- L-Metanephrine => 3-Methoxy-4-hydroxyphenylglycolaldehyde. L-Metanephrine + H2O + Oxygen <=> 3-Methoxy-4-hydroxyphenylglycolaldehyde + Hydrogen peroxide + Methylamine (R04894, EC 1.4.3.4). Catalysed by monoamine oxidase: B005_4112.
- 3,4-Dihydroxyphenylethyleneglycol <=> 3,4-Dihydroxymandelaldehyde. 3,4-Dihydroxyphenylethyleneglycol + NAD+ <=> 3,4-Dihydroxymandelaldehyde + NADH + H+ (R04880, EC 1.1.1.1). Catalysed by S-(hydroxymethyl)glutathione dehydrogenase / alcohol dehydrogenase: B005_4577; alcohol dehydrogenase, propanol-preferring: sadh (B005_3951), B005_4248.

[Compounds on the reference map, across all species]
Pyruvate; Succinate; L-Tyrosine; Fumarate; Phenol; Acetoacetate; Succinate semialdehyde; 3,4-Dihydroxy-L-phenylalanine; Tyramine; Hydroquinone; Homogentisate; L-Noradrenaline; 2,5-Dihydroxybenzoate; 4-Hydroxyphenylacetate; L-Adrenaline; 4-Coumarate; Dopaquinone; 4-Maleylacetoacetate; 3,5-Diiodo-L-tyrosine; 4-Fumarylacetoacetate; 3,4-Dihydroxyphenylacetate; 3-(4-Hydroxyphenyl)pyruvate; Maleic acid; L-Dopachrome; Thyroxine; Rosmarinate; Maleylpyruvate; N-Methyltyramine; Triiodothyronine; 3-Fumarylpyruvate; 3-Iodo-L-tyrosine; 2-Oxohept-3-enedioate; 4-Chlorophenylacetate; Dopamine; 4-Hydroxyphenylacetaldehyde; (R)-3-(4-Hydroxyphenyl)lactate; 3,4-Dihydroxyphenylacetaldehyde; 3-(3,4-Dihydroxyphenyl)pyruvate; 5-Carboxy-2-oxohept-3-enedioate; 5,6-Dihydroxyindole-2-carboxylate; 5-Carboxymethyl-2-hydroxymuconate; 3-Amino-3-(4-hydroxyphenyl)propanoate; 2-Hydroxy-5-carboxymethylmuconate semialdehyde; 4-(L-Alanin-3-yl)-2-hydroxy-cis,cis-muconate 6-semialdehyde; 5-(L-Alanin-3-yl)-2-hydroxy-cis,cis-muconate 6-semialdehyde; 4-Hydroxyphenylacetyl-CoA; 2-Hydroxy-3-(4-hydroxyphenyl)propenoate; 3,4-Dihydroxyphenylethyleneglycol; 3,4-Dihydroxymandelaldehyde; 5,6-Dihydroxyindole; Indole-5,6-quinone; 3,4-Dihydroxymandelate; 3-Methoxy-4-hydroxyphenylacetaldehyde; Homovanillate; 3-Methoxy-4-hydroxyphenylglycolaldehyde; 3-Methoxy-4-hydroxymandelate; Gentisate aldehyde; 3-Methoxytyramine; L-Metanephrine; L-Normetanephrine; 3-Hydroxyphenylacetate; 3-Methoxy-4-hydroxyphenylethyleneglycol; 4-Hydroxyphenylacetylglutamic acid; p-Hydroxyphenylacetylglycine; 2-Hydroxyhepta-2,4-dienedioate; 2-Carboxy-2,3-dihydro-5,6-dihydroxyindole; 4-Hydroxyphenylethanol; Salidroside; Stizolobate; Stizolobinate; Hordenine; 2,4-Dihydroxyhept-2-enedioate; 3,4-Dihydroxyphenylpropanoate; Cysteinyldopa; Phaeomelanin; Eumelanin; 5,6-Indolequinone-2-carboxylic acid; (R)-3-(3,4-Dihydroxyphenyl)lactate

The pathway described above: Tyrosine metabolism - Nocardiopsis alba
KEGG pathway nal00350
Class: Metabolism > Amino acid metabolism

[Related pathways]
- Citrate cycle (TCA cycle); Phenylalanine metabolism; Phenylalanine, tyrosine and tryptophan biosynthesis; Pyruvate metabolism; Butanoate metabolism
